Organism: Mycolicibacterium brisbanense. Proteins placed by automatic annotation (unreviewed entries).

Sub-pathway: AMP from IMP
Step 1 of 2: adenylosuccinate synthase (EC 6.3.4.4). Genes: purA (RMCB_3220, A0A100W006)
  IMP + L-aspartate + GTP = N(6)-(1,2-dicarboxyethyl)-AMP + GDP + phosphate + 2 H(+) [RHEA:15753]
Step 2 of 2: adenylosuccinate lyase (EC 4.3.2.2). Genes: RMCB_6384 (A0A100W630)
  (2S)-2-[5-amino-1-(5-phospho-beta-D-ribosyl)imidazole-4-carboxamido]succinate = 5-amino-1-(5-phospho-beta-D-ribosyl)imidazole-4-carboxamide + fumarate [RHEA:23920]
  N(6)-(1,2-dicarboxyethyl)-AMP = fumarate + AMP [RHEA:16853]

Pathway: AMP biosynthesis via de novo pathway (purine metabolism) in Mycolicibacterium brisbanense.
